Organism: Streptomyces spectabilis. Proteins placed by automatic annotation (unreviewed entries).

Sub-pathway: L-kynurenine from L-tryptophan
Step 1 of 2: tryptophan 2,3-dioxygenase (EC 1.13.11.11). Genes: kynA (FHS40_002772, A0A7W8AS72)
  L-tryptophan + O2 = N-formyl-L-kynurenine [RHEA:24536]

Pathway: L-tryptophan degradation via kynurenine pathway (amino-acid degradation) in Streptomyces spectabilis.
